One subsystem of AGORA2 Bacteroides sp 1 1 6, a genome-scale metabolic model of Bacteroides sp 1 1 6, version 2.01: 22 reactions and 24 genes.

1. Alpha-Amylase, Extracellular (Strch1 -> Strch2), periplasmatic
   8 H2O + starch, structure 1 (1,6-{7[1,4-Glc], 4[1,4-Glc]}) => 8 D-glucose + starch, structure 2 (1,6-{2[1,4-Glc], [1,4-Glc]})  (periplasm)

2. Oligo-1, 6-Glucosidase (Strch2 ->Strch3), Extracellular, periplasmatic
   H2O + starch, structure 2 (1,6-{2[1,4-Glc], [1,4-Glc]}) => D-glucose + Maltose  (periplasm)

3. Alpha-Amylase, Extracellular (Glygn2 -> Glygn4), periplasmatic
   glycogen, structure 2 (glycogenin-1,6-{7[1,4-Glc], 4[1,4-Glc]}) + 8 H2O => 8 D-glucose + glycogen, structure 4 (glycogenin-1,6-{2[1,4-Glc], [1,4-Glc]})  (periplasm)

4. Oligo-1, 6-Glucosidase (Glygn4 -> Glygn5), Extracellular, periplasmatic
   glycogen, structure 4 (glycogenin-1,6-{2[1,4-Glc], [1,4-Glc]}) + H2O => D-glucose + glycogen, structure 5 (glycogenin-2[1,4-Glc])  (periplasm)

5. Glucoamylase, Extracellular (Glygn5 -> Malt), periplasmatic
   glycogen, structure 5 (glycogenin-2[1,4-Glc]) + H2O => Tyr-194 of apo-glycogenin protein (primer for glycogen synthesis) + Maltose  (periplasm)

6. Amylopectin hydrolysis, periplasmatic
   Amylopectin, 900 repeat units + 299 H2O => 300 maltotriose  (periplasm)

7. amylose hydrolysis by alpha-1,4-amylase, periplasmatic
   amylose (n=300 repeat units, alpha-1,4-glc) + 199 H2O => 100 D-glucose + 100 Maltose  (periplasm)

8. 1,4-beta-D-Glucan glucohydrolase, EC 3.2.1.21
   cellobiose + H2O => 2 D-glucose  (cytosol)
   Genes: 469586.3.peg.1295 or 469586.3.peg.1441 or 469586.3.peg.1779 or 469586.3.peg.1794 or 469586.3.peg.3884 or 469586.3.peg.4030 or (469586.3.peg.4032 and 469586.3.peg.4033)

9. beta-glucosidase (methyl-alpha-D-glucoside), EC 3.2.1.21
   H2O + alpha-Methyl-D-glucoside <=> D-glucose + methanol  (cytosol)
   Genes: 469586.3.peg.1295 or 469586.3.peg.1441 or 469586.3.peg.1779 or 469586.3.peg.1794 or 469586.3.peg.3884 or 469586.3.peg.4030 or (469586.3.peg.4032 and 469586.3.peg.4033)

10. beta-glucosidase, EC 3.2.1.21
   H2O + beta-Methylglucoside <=> D-glucose + methanol  (cytosol)
   Genes: 469586.3.peg.1295 or 469586.3.peg.1441 or 469586.3.peg.1779 or 469586.3.peg.1794 or 469586.3.peg.3884 or 469586.3.peg.4030 or (469586.3.peg.4032 and 469586.3.peg.4033)

11. Maltodextrin glucosidase (dextrin), EC 3.2.1.20
   Dextrin + 5 H2O => 6 D-glucose  (cytosol)

12. beta-fructofuranosidase, EC 3.2.1.26
   H2O + Sucrose 6-phosphate => D-Fructose + D-Glucose 6-phosphate  (cytosol)
   Genes: 469586.3.peg.1224 or 469586.3.peg.4016

13. Glycogen phosphorylase, EC 2.4.1.1
   Glycogen + H+ + phosphate <=> D-Glucose 1-phosphate + glycogen(n-1)  (cytosol)
   Genes: (469586.3.peg.1114 and 469586.3.peg.1115) or 469586.3.peg.1496

14. Maltodextrin Glucosidase (Maltotriose), EC 3.2.1.20
   H2O + maltotriose => D-glucose + Maltose  (cytosol)

15. Amylomaltase (maltotriose), EC 2.4.1.25
   Maltose + maltotriose => D-glucose + Maltotetraose  (cytosol)
   Genes: 469586.3.peg.4203

16. Amylomaltase (maltotetraose), EC 2.4.1.25
   Maltose + Maltotetraose => D-glucose + maltopentaose  (cytosol)
   Genes: 469586.3.peg.4203

17. Amylomaltase (maltopentaose), EC 2.4.1.25
   Maltose + maltopentaose => D-glucose + Maltohexaose  (cytosol)
   Genes: 469586.3.peg.4203

18. Amylomaltase (maltohexaose), EC 2.4.1.25
   Maltose + Maltohexaose => D-glucose + maltoheptaose  (cytosol)
   Genes: 469586.3.peg.4203

19. Alpha-Glucosidase, EC 3.2.1.20
   H2O + Maltose => 2 D-glucose  (cytosol)
   Genes: 469586.3.peg.1795 or 469586.3.peg.1800 or 469586.3.peg.1917 or 469586.3.peg.1924 or 469586.3.peg.2249 or 469586.3.peg.3465 or 469586.3.peg.3918 or 469586.3.peg.4936 or 469586.3.peg.793

20. maltose O-acetyltransferase, EC 2.3.1.79
   Acetyl-CoA + Maltose <=> Acetyl-maltose + CoA  (cytosol)
   Genes: 469586.3.peg.2554

21. pullulane hydrolysis by alpha-1,6 pullulanase and alpha-amylase, periplasmatic
   399 H2O + pullulan (n=1200 repeat units, alpha-1,4 and alph-1,6 bounds) => 400 maltotriose  (periplasm)

22. Alpha, Alpha-Trehalase, EC 3.2.1.28
   H2O + Trehalose => 2 D-glucose  (cytosol)

Genes: 469586.3.peg.4203, 469586.3.peg.1295, 469586.3.peg.1441, 469586.3.peg.1779, 469586.3.peg.1794, 469586.3.peg.3884, 469586.3.peg.4030, 469586.3.peg.4032, 469586.3.peg.4033, 469586.3.peg.1224, 469586.3.peg.4016, 469586.3.peg.1114, 469586.3.peg.1115, 469586.3.peg.1496, 469586.3.peg.1795, 469586.3.peg.1800, 469586.3.peg.1917, 469586.3.peg.1924, 469586.3.peg.2249, 469586.3.peg.3465, 469586.3.peg.3918, 469586.3.peg.4936, 469586.3.peg.793, 469586.3.peg.2554

Subsystem: Starch and sucrose metabolism